LPS core biosynthesis in Rickettsia argasii T170-B

Class: Bacterial outer membrane biogenesis. Proteins placed by automatic annotation (unreviewed entries).

Member: lipid IVA 3-deoxy-D-manno-octulosonic acid transferase (EC 2.4.99.12). Genes: RAT170B_0006 (A0A0F3RFJ4)
  lipid IVA (E. coli) + CMP-3-deoxy-beta-D-manno-octulosonate = alpha-Kdo-(2->6)-lipid IVA (E. coli) + CMP + H(+) [RHEA:28066]
